Organism: Carica papaya
Source: MapMan bin assignment (PLAZA 5.0)

Genes assigned to this bin (7):
Cpa.g.sc18.240, Cpa.g.sc26.15, Cpa.g.sc29.71, Cpa.g.sc3.271, Cpa.g.sc349.2, Cpa.g.sc5.94, Cpa.g.sc74.23

MapMan bin: RNA biosynthesis > transcriptional regulation > AHL transcription factor superfamily > clade-B transcription factor (AHL)
Identifier: 15.5.8.2
Parent bin: RNA biosynthesis > transcriptional regulation > AHL transcription factor superfamily
